Organism: Eutrema salsugineum
Source: PlantRegMap
Method: promoter motif matches that lie in conserved elements or pass the FunTFBS conservation filter

Targets with a functional binding site (FunTFBS) (9):
Thhalv10016141m.g Thhalv10008245m.g Thhalv10021058m.g Thhalv10005982m.g Thhalv10026605m.g Thhalv10004149m.g Thhalv10018029m.g Thhalv10017868m.g Thhalv10012898m.g

Targets with a motif in a conserved element (32):
Thhalv10017808m.g, Thhalv10025587m.g, Thhalv10013726m.g, Thhalv10010348m.g, Thhalv10008615m.g, Thhalv10017680m.g, Thhalv10008925m.g, Thhalv10003924m.g, Thhalv10008207m.g, Thhalv10009060m.g, Thhalv10020519m.g, Thhalv10002397m.g, Thhalv10024097m.g, Thhalv10025078m.g, Thhalv10001341m.g, Thhalv10003744m.g, Thhalv10002090m.g, Thhalv10001380m.g, Thhalv10014337m.g, Thhalv10011116m.g, Thhalv10000322m.g, Thhalv10008809m.g, Thhalv10026027m.g, Thhalv10016900m.g, Thhalv10026459m.g,
Thhalv10008757m.g, Thhalv10011567m.g, Thhalv10017323m.g, Thhalv10019747m.g, Thhalv10013817m.g, Thhalv10022328m.g, Thhalv10021004m.g

Regulon: Thhalv10008403m.g targets
